AGORA2 Bordetella hinzii F582: Glutamate metabolism
Organism: Bordetella hinzii F582
11 reactions and 12 genes.

reaction | equation | compartment | EC | gene rule | PMID
P5CD: 1-pyrroline-5-carboxylate dehydrogenase | 1-Pyrroline-5-carboxylate + 2 Water + Nicotinamide adenine dinucleotide → L-glutamate + proton + Nicotinamide adenine dinucleotide - reduced | cytosol | 1.5.1.12 | Bordetella_hinzii_F582__.RAST.CDS.2802 | -
ABTAr: 4-aminobutyrate transaminase | 4-Aminobutanoate + 2-Oxoglutarate ⇌ L-glutamate + Succinic semialdehyde | cytosol | 2.6.1.19 | Bordetella_hinzii_F582__.RAST.CDS.2937 or Bordetella_hinzii_F582__.RAST.CDS.1252 or Bordetella_hinzii_F582__.RAST.CDS.919 | -
ALATA_L: L-Alanine Transaminase | 2-Oxoglutarate + L-alanine ⇌ L-glutamate + Pyruvate | cytosol | 2.6.1.2 | - | -
GLNS: Glutamine Synthetase | ATP + L-glutamate + Ammonium → ADP + L-glutamine + proton + hydrogenphosphate | cytosol | 6.3.1.2 | Bordetella_hinzii_F582__.RAST.CDS.2203 | -
GLUN: glutaminase | L-glutamine + Water → L-glutamate + Ammonium | cytosol | 1.4.1.13, 1.4.7.1, 3.5.1.2, 3.5.1.38, 4.3.3.6, 6.3.4.2, 6.3.5.2, 6.3.5.4, 6.3.5.5 | Bordetella_hinzii_F582__.RAST.CDS.2721 | -
GLUDC: Glutamate Decarboxylase | L-glutamate + proton → 4-Aminobutanoate + Carbon dioxide | cytosol | 4.1.1.15 | Bordetella_hinzii_F582__.RAST.CDS.2283 | -
GLUDxi: glutamate dehydrogenase (NAD) | L-glutamate + Water + Nicotinamide adenine dinucleotide → 2-Oxoglutarate + proton + Nicotinamide adenine dinucleotide - reduced + Ammonium | cytosol | 1.4.1.4 | Bordetella_hinzii_F582__.RAST.CDS.2572 | -
ALATA_D: D-alanine transaminase | 2-Oxoglutarate + D-alanine ⇌ D-Glutamate + Pyruvate | cytosol | 2.6.1.21 | Bordetella_hinzii_F582__.RAST.CDS.155 | -
GLUDy: glutamate dehydrogenase (NADP) | L-glutamate + Water + Nicotinamide adenine dinucleotide phosphate ⇌ 2-Oxoglutarate + proton + Nicotinamide adenine dinucleotide phosphate - reduced + Ammonium | cytosol | 1.4.1.4 | Bordetella_hinzii_F582__.RAST.CDS.4255 or Bordetella_hinzii_F582__.RAST.CDS.2572 | -
GLUOX: L-Glutamate:NADP+ oxidoreductase (transaminating) | 2 L-glutamate + Nicotinamide adenine dinucleotide phosphate ⇌ 2-Oxoglutarate + L-glutamine + proton + Nicotinamide adenine dinucleotide phosphate - reduced | cytosol | 1.4.1.13 | Bordetella_hinzii_F582__.RAST.CDS.4449 and Bordetella_hinzii_F582__.RAST.CDS.4450 | -
PUTA3: 1-pyrroline-5-carboxylate dehydrogenase | L-Glutamate 5-semialdehyde + Water + Nicotinamide adenine dinucleotide → L-glutamate + 2 proton + Nicotinamide adenine dinucleotide - reduced | cytosol | 1.5.1.12 | Bordetella_hinzii_F582__.RAST.CDS.2802 | -

Genes: Bordetella_hinzii_F582__.RAST.CDS.2937, Bordetella_hinzii_F582__.RAST.CDS.1252, Bordetella_hinzii_F582__.RAST.CDS.919, Bordetella_hinzii_F582__.RAST.CDS.155, Bordetella_hinzii_F582__.RAST.CDS.2203, Bordetella_hinzii_F582__.RAST.CDS.2283, Bordetella_hinzii_F582__.RAST.CDS.2572, Bordetella_hinzii_F582__.RAST.CDS.4255, Bordetella_hinzii_F582__.RAST.CDS.2721, Bordetella_hinzii_F582__.RAST.CDS.4449, Bordetella_hinzii_F582__.RAST.CDS.4450, Bordetella_hinzii_F582__.RAST.CDS.2802